5-phospho-alpha-D-ribose 1-diphosphate biosynthesis in Halorubrum lipolyticum DSM 21995

Class: Metabolic intermediate biosynthesis. Proteins placed by automatic annotation (unreviewed entries).

Sub-pathway: 5-phospho-alpha-D-ribose 1-diphosphate from D-ribose 5-phosphate (route I)
Step 1 of 1: ribose-phosphate diphosphokinase (EC 2.7.6.1). Genes: prs (C469_12218, M0NLV7)
  D-ribose 5-phosphate + ATP = 5-phospho-alpha-D-ribose 1-diphosphate + AMP + H(+) [RHEA:15609]
